Metabolic network seed_Seed99287_12_796 of Salmonella typhimurium (strain LT2 / SGSC1412 / ATCC 700720): one group of reactions.

- hydrogenobyrinic-acid-a,c-diamide:cobalt cobalt-ligase (ADP-forming) (rxn10476): ADP + Cob(II)yrinate diamide + 4 H(+) + phosphate <=> ATP + Hydrogenobyrinate diamide + Co(2+) + H2O [cytoplasm]

Group: Ligases: forming nitrogen-metal bonds (EC 6.6)
